One subsystem of EMBL GEMs Streptomyces sparsogenes ATCC 25498, a genome-scale metabolic model of Streptomyces sparsogenes ATCC 25498: 4 reactions and 2 genes.
The model file names no subsystems; reactions are grouped by the subsystem or pathway that their identifiers have in BiGG, VMH, KEGG or MetaCyc, so a group may be only a fragment of its pathway.

reaction | equation | compartment | EC | gene rule | PMID
Galactose 1 phosphate uridylyltransferase | Alpha-D-Galactose 1-phosphate + H+ + UTP ⇌ Diphosphate + UDPgalactose | cytosol | 2.7.7.64 | WP_065963642.1 | -
Raffinose galactohydrolase | H2O + Raffinose → D-Galactose + Sucrose | cytosol | 3.2.1.22 | WP_065966674.1 | -
Beta-glucuronidase (tryptophanyl) | H2O + Tryptophanyl-beta-D-glucuronide → D-Glucuronate + H+ + L-Tryptophan | cytosol | - | - | -
Glucuronosyltransferase (tryptophanyl) | L-Tryptophan + UDP-D-glucuronate ⇌ UDP + Tryptophanyl-beta-D-glucuronide | cytosol | - | - | -

Genes: WP_065963642.1, WP_065966674.1

Subsystem: Galactose metabolism